Organism: Aegilops tauschii
Source: MapMan bin assignment (PLAZA 5.0)

Genes assigned to this bin (1):
- AET5Gv21036700

MapMan bin: Protein biosynthesis > ribosome biogenesis > large ribosomal subunit (LSU) > LSU processome > pre-60S ribosomal subunit nuclear assembly > assembly factor (NOP4)
Identifier: 17.1.2.2.1.2
Parent bin: Protein biosynthesis > ribosome biogenesis > large ribosomal subunit (LSU) > LSU processome > pre-60S ribosomal subunit nuclear assembly
